One subsystem of EMBL GEMs Chryseobacterium zeae DSM 27623, a genome-scale metabolic model of Chryseobacterium zeae DSM 27623: 21 reactions and 24 genes.
The model file names no subsystems; reactions are grouped by the subsystem or pathway that their identifiers have in BiGG, VMH, KEGG or MetaCyc, so a group may be only a fragment of its pathway.

1. 3-deoxy-D-arabino-heptulosonate 7-phosphate synthetase, EC 2.5.1.54
   D-Erythrose 4-phosphate + H2O + Phosphoenolpyruvate -> 2-Dehydro-3-deoxy-D-arabino-heptonate 7-phosphate + Phosphate  (cytosol)
   Genes: WP_074233529.1

2. 3-dehydroquinate synthase, EC 4.2.3.4
   2-Dehydro-3-deoxy-D-arabino-heptonate 7-phosphate -> 3-Dehydroquinate + Phosphate  (cytosol)
   Genes: WP_074233267.1 or WP_074236684.1

3. 3-dehydroquinate dehydratase, irreversible, EC 4.2.1.10
   3-Dehydroquinate -> 3-Dehydroshikimate + H2O  (cytosol)
   Genes: WP_074232924.1

4. Shikimate dehydrogenase, EC 1.1.1.282
   3-Dehydroshikimate + H+ + NADPH <-> NADP+ + Shikimate  (cytosol)
   Genes: WP_074234949.1

5. Shikimate kinase, EC 2.7.1.71
   ATP + Shikimate -> ADP + H+ + Shikimate 5-phosphate  (cytosol)
   Genes: WP_074236684.1

6. 3-phosphoshikimate 1-carboxyvinyltransferase, EC 2.5.1.19
   Phosphoenolpyruvate + Shikimate 5-phosphate <-> 5-O-(1-Carboxyvinyl)-3-phosphoshikimate + Phosphate  (cytosol)
   Genes: WP_074235684.1

7. Chorismate synthase, EC 4.2.3.5
   5-O-(1-Carboxyvinyl)-3-phosphoshikimate -> Chorismate + Phosphate  (cytosol)
   Genes: WP_074237010.1

8. Anthranilate synthase, EC 4.1.3.27
   Chorismate + L-Glutamine -> Anthranilate + L-Glutamate + H+ + Pyruvate  (cytosol)
   Genes: WP_074234783.1 or WP_074234788.1 or WP_083600803.1 or (WP_074234783.1 and WP_074234785.1)

9. Anthranilate phosphoribosyltransferase, EC 2.4.2.18
   Anthranilate + 5-Phospho-alpha-D-ribose 1-diphosphate -> Diphosphate + N-(5-Phospho-D-ribosyl)anthranilate  (cytosol)
   Genes: WP_074234783.1 or WP_074234788.1

10. Phosphoribosylanthranilate isomerase (irreversible), EC 5.3.1.24
   N-(5-Phospho-D-ribosyl)anthranilate -> 1-(2-Carboxyphenylamino)-1-deoxy-D-ribulose 5-phosphate  (cytosol)
   Genes: WP_074234794.1

11. Indole-3-glycerol-phosphate synthase, EC 4.1.1.48
   1-(2-Carboxyphenylamino)-1-deoxy-D-ribulose 5-phosphate + H+ -> C'-(3-Indolyl)-glycerol 3-phosphate + CO2 + H2O  (cytosol)
   Genes: WP_074234790.1

12. Tryptophan synthase (indoleglycerol phosphate), EC 4.2.1.20
   C'-(3-Indolyl)-glycerol 3-phosphate + L-Serine -> Glyceraldehyde 3-phosphate + H2O + L-Tryptophan  (cytosol)
   Genes: WP_074234802.1 or (WP_074234800.1 and WP_074234802.1)

13. Tryptophanase (L-tryptophan), EC 4.1.99.1
   H2O + L-Tryptophan <-> Indole + Ammonium + Pyruvate  (cytosol)
   Genes: WP_074236069.1

14. Tryptophan synthase (indole), EC 4.2.1.20
   Indole + L-Serine -> H2O + L-Tryptophan  (cytosol)
   Genes: WP_074234800.1

15. Tryptophan synthase (indoleglycerol phosphate), EC 4.2.1.20
   C'-(3-Indolyl)-glycerol 3-phosphate -> Glyceraldehyde 3-phosphate + Indole  (cytosol)
   Genes: WP_074234802.1

16. Phenylalanine transaminase, EC 2.6.1.9
   2-Oxoglutarate + L-Phenylalanine <-> L-Glutamate + Phenylpyruvate  (cytosol)
   Genes: WP_074233322.1 or WP_074233975.1 or WP_074234427.1 or WP_074234446.1 or WP_074234609.1 or WP_074236507.1

17. Tyrosine transaminase, EC 2.6.1.1, 2.6.1.5, 2.6.1.57
   2-Oxoglutarate + L-Tyrosine <-> 3-(4-Hydroxyphenyl)pyruvate + L-Glutamate  (cytosol)
   Genes: WP_074233975.1 or WP_074234446.1 or WP_074234609.1 or WP_074236507.1

18. Indolepyruvate ferredoxin oxidoreductase (phenylpyvurate)
   CoA + Phenylpyruvate + Ferredoxin (oxidized form 4:2) <-> CO2 + H+ + Phenylacetyl-CoA + Ferredoxin (reduced form 4:2)  (cytosol)

19. Chorismate mutase, EC 5.4.99.5
   Chorismate -> Prephenate  (cytosol)
   Genes: WP_074233529.1

20. Prephenate dehydrogenase, EC 1.3.1.12
   NAD+ + Prephenate -> 3-(4-Hydroxyphenyl)pyruvate + CO2 + NADH  (cytosol)
   Genes: WP_074235260.1

21. Prephenate dehydratase, EC 4.2.1.91
   H+ + Prephenate -> CO2 + H2O + Phenylpyruvate  (cytosol)
   Genes: WP_074233696.1

Genes: WP_074234783.1, WP_074234788.1, WP_083600803.1, WP_074234785.1, WP_074233529.1, WP_074237010.1, WP_074233267.1, WP_074236684.1, WP_074232924.1, WP_074234790.1, WP_074233322.1, WP_074233975.1, WP_074234427.1, WP_074234446.1, WP_074234609.1, WP_074236507.1, WP_074235260.1, WP_074233696.1, WP_074234794.1, WP_074235684.1, WP_074234949.1, WP_074236069.1, WP_074234802.1, WP_074234800.1

Subsystem: Tyrosine, Tryptophan, and Phenylalanine Metabolism